Pathway: Pentose phosphate pathway - Leptospirillum ferriphilum ML-04
KEGG pathway lfi00030
Organism: Leptospirillum ferriphilum ML-04 (Prokaryotes > Bacteria > Nitrospirota > Leptospirillum)
Projected from a reference pathway through KEGG orthologs, so not all of it need apply to this organism.
Class: Metabolism > Carbohydrate metabolism

The pentose phosphate pathway is a process of glucose turnover that produces NADPH as reducing equivalents and pentoses as essential parts of nucleotides. There are two different phases in the pathway. One is irreversible oxidative phase in which glucose-6P is converted to ribulose-5P by oxidative decarboxylation, and NADPH is generated. The other is reversible non-oxidative phase in which phosphorylated sugars are interconverted to generate xylulose-5P, ribulose-5P, and ribose-5P. Phosphoribosyl pyrophosphate (PRPP) formed from ribose-5P is an activated compound used in the biosynthesis of histidine and purine/pyrimidine nucleotides. This pathway map also shows the Entner-Doudoroff pathway where 6-P-gluconate is dehydrated and then cleaved into pyruvate and glyceraldehyde-3P.

## Pentose phosphate pathway (Pentose phosphate cycle) (module M00004, complete in this genome)
1. beta-D-Glucose 6-phosphate => D-Glucono-1,5-lactone 6-phosphate. beta-D-Glucose 6-phosphate + NADP+ <=> D-Glucono-1,5-lactone 6-phosphate + NADPH + H+ (R02736, EC 1.1.1.363, 1.1.1.49). Catalysed by glucose-6-phosphate 1-dehydrogenase: LFML04_1630, LFML04_2120. Alternatively: beta-D-Glucose 6-phosphate + NAD+ <=> D-Glucono-1,5-lactone 6-phosphate + NADH + H+ (R10907, EC 1.1.1.363). Catalysed by glucose-6-phosphate 1-dehydrogenase: LFML04_1630, LFML04_2120.
2. D-Glucono-1,5-lactone 6-phosphate => 6-Phospho-D-gluconate. D-Glucono-1,5-lactone 6-phosphate + H2O <=> 6-Phospho-D-gluconate (R02035, EC 3.1.1.31). Catalysed by 6-phosphogluconolactonase: pgl (LFML04_1633).
3. 6-Phospho-D-gluconate => D-Ribulose 5-phosphate. 6-Phospho-D-gluconate + NADP+ <=> D-Ribulose 5-phosphate + CO2 + NADPH + H+ (R01528, EC 1.1.1.44). Catalysed by 6-phosphogluconate dehydrogenase: gnd (LFML04_2121). Alternatively: 6-Phospho-D-gluconate + NAD+ <=> D-Ribulose 5-phosphate + CO2 + NADH + H+ (R10221, EC 1.1.1.343). Catalysed by 6-phosphogluconate dehydrogenase: gnd.
4. D-Ribulose 5-phosphate <=> D-Xylulose 5-phosphate (R01529, EC 5.1.3.1). Catalysed by ribulose-phosphate 3-epimerase: rpe (LFML04_2370).
5. From the product of step 3: D-Ribulose 5-phosphate <=> D-Ribose 5-phosphate. D-Ribose 5-phosphate <=> D-Ribulose 5-phosphate (R01056, EC 5.3.1.6). Catalysed by ribose 5-phosphate isomerase B: LFML04_2335.
6. D-Ribose 5-phosphate + D-Xylulose 5-phosphate <=> Sedoheptulose 7-phosphate + D-Glyceraldehyde 3-phosphate. Sedoheptulose 7-phosphate + D-Glyceraldehyde 3-phosphate <=> D-Ribose 5-phosphate + D-Xylulose 5-phosphate (R01641, EC 2.2.1.1). Catalysed by transketolase: LFML04_1632.
7. Sedoheptulose 7-phosphate + D-Glyceraldehyde 3-phosphate <=> D-Erythrose 4-phosphate + D-Fructose 6-phosphate (R08575, EC 2.2.1.2). Catalysed by transaldolase / glucose-6-phosphate isomerase: LFML04_1631.
8. D-Erythrose 4-phosphate + D-Xylulose 5-phosphate <=> D-Fructose 6-phosphate + D-Glyceraldehyde 3-phosphate. D-Fructose 6-phosphate + D-Glyceraldehyde 3-phosphate <=> D-Erythrose 4-phosphate + D-Xylulose 5-phosphate (R01067, EC 2.2.1.1). Catalysed by transketolase: LFML04_1632.
9. D-Fructose 6-phosphate <=> alpha-D-Glucose 6-phosphate. alpha-D-Glucose 6-phosphate <=> D-Fructose 6-phosphate (R13199, EC 5.3.1.9). Catalysed by glucose-6-phosphate isomerase: pgi (LFML04_0994); transaldolase / glucose-6-phosphate isomerase: LFML04_1631.
10. alpha-D-Glucose 6-phosphate <=> beta-D-Glucose 6-phosphate (R02739, EC 5.3.1.9). Catalysed by glucose-6-phosphate isomerase: pgi; transaldolase / glucose-6-phosphate isomerase: LFML04_1631.

## Further reactions
  D-Fructose 1,6-bisphosphate <=> D-Glyceraldehyde 3-phosphate. D-Fructose 1,6-bisphosphate <=> Glycerone phosphate + D-Glyceraldehyde 3-phosphate (R01068, EC 4.1.2.13). Catalysed by fructose-bisphosphate aldolase, class II: LFML04_2390; fructose-bisphosphate aldolase / 6-deoxy-5-ketofructose 1-phosphate synthase: LFML04_1323.
  D-Ribose 5-phosphate <=> 5-Phospho-alpha-D-ribose 1-diphosphate. ATP + D-Ribose 5-phosphate <=> AMP + 5-Phospho-alpha-D-ribose 1-diphosphate (R01049, EC 2.7.6.1). Catalysed by ribose-phosphate pyrophosphokinase: LFML04_1618.
  D-Xylulose 5-phosphate => D-Glyceraldehyde 3-phosphate. D-Xylulose 5-phosphate + Orthophosphate <=> Acetyl phosphate + D-Glyceraldehyde 3-phosphate + H2O (R01621, EC 4.1.2.9). Catalysed by xylulose-5-phosphate/fructose-6-phosphate phosphoketolase: LFML04_1321.
  D-Fructose 1,6-bisphosphate => D-Fructose 6-phosphate. D-Fructose 1,6-bisphosphate + H2O <=> D-Fructose 6-phosphate + Orthophosphate (R00762, EC 3.1.3.11). Catalysed by fructose-1,6-bisphosphatase I: fbp (LFML04_2245).
  alpha-D-Glucose 6-phosphate <=> beta-D-Fructose 6-phosphate (R02740, EC 5.3.1.9). Catalysed by glucose-6-phosphate isomerase: pgi; transaldolase / glucose-6-phosphate isomerase: LFML04_1631.
  D-Glycerate => 2-Phospho-D-glycerate. D-Glycerate + ATP <=> 2-Phospho-D-glycerate + ADP (R08572, EC 2.7.1.165). Catalysed by glycerate 2-kinase: LFML04_1924.
  alpha-D-Ribose 1-phosphate <=> D-Ribose 5-phosphate (R01057, EC 5.4.2.2). Catalysed by phosphoglucomutase: LFML04_1327; phosphomannomutase / phosphoglucomutase: LFML04_1021.

## Modules complete in this genome
  Pentose phosphate pathway (Pentose phosphate cycle) (M00004)
  PRPP biosynthesis, ribose-5P => PRPP (M00005)
  Pentose phosphate pathway, oxidative phase, glucose-6P => ribulose-5P (M00006)
  Pentose phosphate pathway, non-oxidative phase, fructose-6P => ribose-5P (M00007)
